# RNA processing > RNA splicing > U1/U2/U4/U5-associated Sm accessory ribonucleoprotein complex > Sm-D1 component

Organism: Ostreococcus lucimarinus
Source: MapMan bin assignment (Mercator4 X4, Ensembl Plants 39)

Genes assigned to this bin (2):
- OSTLU_10658 (predicted protein)
- OSTLU_12445 (hypothetical protein)

Identifier: 16.4.2.2
Parent bin: RNA processing > RNA splicing > U1/U2/U4/U5-associated Sm accessory ribonucleoprotein complex
